Organism: Microbispora cellulosiformans. Proteins placed by automatic annotation (unreviewed entries).

Other members. Genes: F5972_00590 (A0A5J5KAT6), F5972_00595 (A0A5J5KBY8)

Pathway: xylan degradation (glycan degradation) in Microbispora cellulosiformans.
